Organism: Schaalia dentiphila ATCC 17982. Proteins placed by automatic annotation (unreviewed entries).

Sub-pathway: L-lactaldehyde and glycerone phosphate from L-fucose
Step 1 of 3: L-fucose isomerase (EC 5.3.1.25). Genes: fucI (ACTODO_01198, A7BC22)
  L-fucose = L-fuculose [RHEA:17233]

Pathway: L-fucose degradation (carbohydrate degradation) in Schaalia dentiphila ATCC 17982.
